# One carbon pool by folate - Vicia villosa (hairy vetch)
KEGG pathway vvo00670
Organism: Vicia villosa (hairy vetch) (Eukaryotes > Plants > Eudicots > Pea family)
Derived from the reference map by orthology, which does not show that the pathway is active here.
Class: Metabolism > Metabolism of cofactors and vitamins

Methionine degradation (module M00035, partly present)
(1) L-Methionine => S-Adenosyl-L-methionine. Orthophosphate + Diphosphate + S-Adenosyl-L-methionine <=> ATP + L-Methionine + H2O (R00177, EC 2.5.1.6). Catalysed by S-adenosylmethionine synthetase: 131594699, 131610234, 131610471, 131630521, 131635253, 131644628.
(2) S-Adenosyl-L-methionine => S-Adenosyl-L-homocysteine. S-Adenosyl-L-methionine + DNA cytosine <=> S-Adenosyl-L-homocysteine + 5-Methylcytosine in DNA (R04858, EC 2.1.1.37). Catalysed by DNA (cytosine-5)-methyltransferase 1: 131624484, 131641734, 131651975, 131653257; DNA (cytosine-5)-methyltransferase 3: 131610591.
(3) S-Adenosyl-L-homocysteine => L-Homocysteine. S-Adenosyl-L-homocysteine + H2O <=> Adenosine + L-Homocysteine (R00192, EC 3.13.2.1). Catalysed by adenosylhomocysteinase: 131603439, 131632808.
(4) L-Serine + L-Homocysteine => L-Cystathionine. Reaction R01290. No gene is listed for this step.

Further reactions
- Tetrahydrofolate <=> 5,10-Methylenetetrahydrofolate. 5,10-Methylenetetrahydrofolate + Glycine + H2O <=> Tetrahydrofolate + L-Serine (R00945, EC 2.1.2.1). Catalysed by glycine hydroxymethyltransferase: 131607923, 131623235, 131631511, 131632806, 131639610, 131641314, 131644815, 131645157, 131645186, 131662029.
- Betaine aldehyde => Betaine. Betaine aldehyde + NAD+ + H2O <=> Betaine + NADH + 2 H+ (R02565, EC 1.2.1.8). Catalysed by aldehyde dehydrogenase family 7 member A1: 131594999, 131595000, 131626561, 131632545, 131632546.
- Betaine aldehyde => Betaine. Betaine aldehyde + NADP+ + H2O <=> Betaine + NADPH + 2 H+ (R02566, EC 1.2.1.8). Catalysed by aldehyde dehydrogenase family 7 member A1: 131594999, 131595000, 131626561, 131632545, 131632546.
- Tetrahydrofolate <=> 5,10-Methylenetetrahydrofolate. [Protein]-S8-aminomethyldihydrolipoyllysine + Tetrahydrofolate <=> Dihydrolipoylprotein + 5,10-Methylenetetrahydrofolate + Ammonia (R04125, EC 2.1.2.10). Catalysed by glycine cleavage system T protein (aminomethyltransferase): 131626915, 131636760.
- 5,10-Methylenetetrahydrofolate => 5-Methyltetrahydrofolate. 5-Methyltetrahydrofolate + NAD+ <=> 5,10-Methylenetetrahydrofolate + NADH + H+ (R07168, EC 1.5.1.54). Catalysed by methylenetetrahydrofolate reductase (NADH): 131595752.
- 5,10-Methenyltetrahydrofolate => Folinic acid. Folinic acid <=> 5,10-Methenyltetrahydrofolate + H2O (R02300, EC 2.1.2.10). Catalysed by glycine cleavage system T protein (aminomethyltransferase): 131626915, 131636760.
- 5,10-Methenyltetrahydrofolate => Tetrahydrofolate. 5'-Phosphoribosylglycinamide + 5,10-Methenyltetrahydrofolate + H2O <=> 5'-Phosphoribosyl-N-formylglycinamide + Tetrahydrofolate (R04326, EC 2.1.2.2). Catalysed by phosphoribosylglycinamide formyltransferase: 131623381.
- 10-Formyltetrahydrofolate => Tetrahydrofolate. 10-Formyltetrahydrofolate + H2O <=> Formate + Tetrahydrofolate (R00944, EC 3.5.1.10). Catalysed by formyltetrahydrofolate deformylase: 131629912, 131634417, 131652362.
- 10-Formyltetrahydrofolate <=> Tetrahydrofolate. 10-Formyltetrahydrofolate + 5'-Phosphoribosylglycinamide <=> Tetrahydrofolate + 5'-Phosphoribosyl-N-formylglycinamide (R04325, EC 2.1.2.2). Catalysed by phosphoribosylglycinamide formyltransferase: 131623381.
- L-Homocysteine => L-Methionine. S-Methyl-L-methionine + L-Homocysteine <=> 2 L-Methionine (R11063, EC 2.1.1.10). Catalysed by homocysteine S-methyltransferase: 131610379, 131612478, 131621708, 131628585, 131643484, 131646001.

Other genes on the map
- 131596406: glycine dehydrogenase (decarboxylating), mitochondrial [K00281; EC 1.4.4.2]
- 131595267: dihydrolipoyl dehydrogenase 2, chloroplastic-like [K00382; EC 1.8.1.4]
- 131630643: dihydrolipoyl dehydrogenase, mitochondrial [K00382; EC 1.8.1.4]
- 131631046: dihydrolipoyl dehydrogenase 1, chloroplastic-like [K00382; EC 1.8.1.4]
- 131597786: glycine cleavage system H protein 2, mitochondrial-like [K02437]
- 131607383: glycine cleavage system H protein 2, mitochondrial [K02437]
- 131638859: glycine cleavage system H protein 2, mitochondrial-like [K02437]
- 131646961: glycine cleavage system H protein, mitochondrial [K02437]

Modules complete in this genome
- Glycine cleavage system (M00621)
